Histidine metabolism in Streptococcus infantarius subsp infantarius CJ18
Subsystem of AGORA2 Streptococcus infantarius subsp infantarius CJ18, a genome-scale metabolic model of Streptococcus infantarius subsp infantarius CJ18, version 2.01. It holds 15 reactions and 18 genes.

reaction | equation | compartment | EC | gene rule | PMID
ATP phosphoribosyltransferase | ATP + 5-Phospho-alpha-D-ribose 1-diphosphate → Diphosphate + 1-(5-Phosphoribosyl)-ATP | cytosol | 2.4.2.17 | 1069533.5.1324_1.peg or 1069533.5.1325_2.peg | -
phosphoribosyl-ATP pyrophosphatase | H2O + 1-(5-Phosphoribosyl)-ATP → H+ + Diphosphate + 1-(5-Phosphoribosyl)-AMP | cytosol | 3.6.1.31 | 1069533.5.1316_4.peg | -
phosphoribosyl-AMP cyclohydrolase | H2O + 1-(5-Phosphoribosyl)-AMP → 1-(5-Phosphoribosyl)-5-[(5-phosphoribosylamino)methylideneamino]imidazole-4-carboxamide | cytosol | 3.5.4.19 | 1069533.5.1317_5.peg | -
1-(5-phosphoribosyl)-5-[(5-phosphoribosylamino)methylideneamino)imidazole-4-carboxamide isomerase | 1-(5-Phosphoribosyl)-5-[(5-phosphoribosylamino)methylideneamino]imidazole-4-carboxamide ⇌ 5-[(5-phospho-1-deoxyribulos-1-ylamino)methylideneamino]-1-(5-phosphoribosyl)imidazole-4-carboxamide | cytosol | 5.3.1.16 | 1069533.5.1319_6.peg | -
Imidazole-glycerol-3-phosphate synthase | L-glutamine + 5-[(5-phospho-1-deoxyribulos-1-ylamino)methylideneamino]-1-(5-phosphoribosyl)imidazole-4-carboxamide → 5-Amino-1-(5-Phospho-D-ribosyl)imidazole-4-carboxamide + D-erythro-1-(Imidazol-4-yl)glycerol 3-phosphate + L-glutamate + H+ | cytosol | 2.4.2.- | 1069533.5.1320_7.peg | -
imidazoleglycerol-phosphate dehydratase | D-erythro-1-(Imidazol-4-yl)glycerol 3-phosphate → H2O + 3-(Imidazol-4-yl)-2-oxopropyl phosphate | cytosol | 4.2.1.19 | 1069533.5.1321_8.peg | -
Histidinol-phosphate aminotransferase (EC 2.6.1.9) | 2-Oxoglutarate + L-Histidinol phosphate ⇌ L-glutamate + 3-(Imidazol-4-yl)-2-oxopropyl phosphate | cytosol | 2.6.1.9 | 1069533.5.1326_9.peg or 1069533.5.681_9.peg | -
formimidoylglutamase | N-Formimidoyl-L-glutamate + H2O + H+ → Formamide + L-glutamate | cytosol | 3.5.3.8 | SINF_RS00250 | -
histidinol-phosphatase | H2O + L-Histidinol phosphate → L-Histidinol + phosphate | cytosol | 3.1.3.15 | 1069533.5.650_11.peg | -
histidinol dehydrogenase | H2O + L-Histidinol + 2 NAD+ → 3 H+ + L-histidine + 2 NADH | cytosol | 1.1.1.23 | 1069533.5.1323_15.peg | -
Histidine Decarboxylase | H+ + L-histidine → CO2 + Histamine | cytosol | 4.1.1.22, 4.1.1.28 | SINF_RS06980 or WP_014335042.1 | -
L-histidinol:NAD+ oxidoreductase | L-Histidinol + NAD+ ⇌ H+ + L-Histidinal + NADH | cytosol | - | (SINF_RS06705 or WP_014334997.1) or (WP_014334997.1 or SINF_RS06705) | -
L-histidinal:NAD+ oxidoreductase | H2O + L-Histidinal + NAD+ → 2 H+ + L-histidine + NADH | cytosol | - | (SINF_RS06705 or WP_014334997.1) or (SINF_RS06705 or WP_014334997.1) | -
iad[c] amidohydrolase | H2O + Indole-3-acetamide → indole-3-acetate + Ammonium | cytosol | 3.5.1.4 | SINF_RS03180 | -
N-Formyl-L-aspartate amidohydrolase | H2O + N-Formyl-L-aspartate ⇌ L-aspartate + Formate | cytosol | - | SINF_RS08280 | -

Genes: 1069533.5.1324_1.peg, 1069533.5.1325_2.peg, SINF_RS00250, SINF_RS06980, WP_014335042.1, 1069533.5.1323_15.peg, SINF_RS06705, WP_014334997.1, 1069533.5.650_11.peg, 1069533.5.1326_9.peg, 1069533.5.681_9.peg, 1069533.5.1320_7.peg, 1069533.5.1321_8.peg, SINF_RS03180, SINF_RS08280, 1069533.5.1317_5.peg, 1069533.5.1316_4.peg, 1069533.5.1319_6.peg